Organism: Brachypodium distachyon
Source: MapMan bin assignment (PLAZA 5.0)

Genes assigned to this bin (1):
- LOC100837682 (glutamate--cysteine ligase B, chloroplastic)

MapMan bin: Redox homeostasis > glutathione-based redox regulation > glutathione biosynthesis > gamma-glutamyl:cysteine ligase
Identifier: 10.3.1.1
Parent bin: Redox homeostasis > glutathione-based redox regulation > glutathione biosynthesis
